# Vitamin B6 metabolism - Bombus vosnesenskii (yellow-faced bumblebee)
KEGG pathway bvk00750
Organism: Bombus vosnesenskii (yellow-faced bumblebee) (Eukaryotes > Animals > Insects > Hymenoptera)
Projected from a reference pathway through KEGG orthologs, so not all of it need apply to this organism.
Class: Metabolism > Metabolism of cofactors and vitamins

[Reactions]
2-Oxo-3-hydroxy-4-phosphobutanoate <=> O-Phospho-4-hydroxy-L-threonine. O-Phospho-4-hydroxy-L-threonine + 2-Oxoglutarate <=> 2-Oxo-3-hydroxy-4-phosphobutanoate + L-Glutamate (R05085, EC 2.6.1.52). Catalysed by phosphoserine aminotransferase: 117232382.
Pyridoxine phosphate => Pyridoxal phosphate. Pyridoxine phosphate + Oxygen <=> Hydrogen peroxide + Pyridoxal phosphate (R00278, EC 1.4.3.5). Catalysed by pyridoxamine 5'-phosphate oxidase: 117235120, 117237946.
Pyridoxal => Pyridoxal phosphate. ATP + Pyridoxal <=> ADP + Pyridoxal phosphate (R00174, EC 2.7.1.35). Catalysed by pyridoxine kinase: Pdxk (117234550).
Pyridoxal phosphate => Pyridoxal. Pyridoxal phosphate + H2O <=> Pyridoxal + Orthophosphate (R00173, EC 3.1.3.74). Catalysed by pyridoxal phosphate phosphatase PHOSPHO2: 117241976.
Pyridoxine <=> Pyridoxal. Pyridoxine + Oxygen <=> Pyridoxal + Hydrogen peroxide (R01711, EC 1.4.3.5). Catalysed by pyridoxamine 5'-phosphate oxidase: 117235120, 117237946.
Pyridoxine => Pyridoxine phosphate. ATP + Pyridoxine <=> ADP + Pyridoxine phosphate (R01909, EC 2.7.1.35). Catalysed by pyridoxine kinase: Pdxk.
Pyridoxine phosphate => Pyridoxine. Pyridoxine + Orthophosphate <=> Pyridoxine phosphate + H2O (R01911, EC 3.1.3.74). Catalysed by pyridoxal phosphate phosphatase PHOSPHO2: 117241976.
Pyridoxamine phosphate => Pyridoxal phosphate. Pyridoxamine phosphate + H2O + Oxygen <=> Pyridoxal phosphate + Ammonia + Hydrogen peroxide (R00277, EC 1.4.3.5). Catalysed by pyridoxamine 5'-phosphate oxidase: 117235120, 117237946.
Pyridoxamine <=> Pyridoxal. Pyridoxamine + H2O + Oxygen <=> Pyridoxal + Ammonia + Hydrogen peroxide (R01710, EC 1.4.3.5). Catalysed by pyridoxamine 5'-phosphate oxidase: 117235120, 117237946.
Pyridoxamine => Pyridoxamine phosphate. ATP + Pyridoxamine <=> ADP + Pyridoxamine phosphate (R02493, EC 2.7.1.35). Catalysed by pyridoxine kinase: Pdxk.
Pyridoxamine phosphate => Pyridoxamine. Pyridoxamine + Orthophosphate <=> Pyridoxamine phosphate + H2O (R02494, EC 3.1.3.74). Catalysed by pyridoxal phosphate phosphatase PHOSPHO2: 117241976.
